Organism: Volvox carteri
Source: VcarteriCyc enzyme list, placed on PMN pathways by enzyme name (computationally predicted pathway/genome database)

Reaction steps:
1. coenzyme A + pyruvate <=> acetyl-CoA + formate (EC 2.3.1.54)
   enzyme: pyruvate formate-lyase, encoded by Vocar.0001s0637, Vocar.0001s0636
   follows step 2
2. acetyl-CoA + CO2 + 2 reduced ferredoxin [iron-sulfur] cluster + H+ <=> pyruvate + coenzyme A + 2 oxidized ferredoxin [iron-sulfur] cluster (EC 1.2.7.1)
   enzyme: pyruvate:ferredoxin oxidoreductase, encoded by Vocar.0001s1094, Vocar.0028s0137

Genes (4): Vocar.0001s0637, Vocar.0001s0636, Vocar.0001s1094, Vocar.0028s0137

The pathway described above is: reductive monocarboxylic acid cycle

Identifier: PWY-5493
Synonyms: reductive monocarboxylate cycle
Pathway class: CO2 Fixation
Evidence in the reference record: computational
